Protein lipoylation via exogenous pathway in Eudyptes filholi

Class: Protein modification. Proteins placed by automatic annotation (unreviewed entries).

Sub-pathway: protein N(6)-(lipoyl)lysine from lipoate
Step 2 of 2: lipoyl amidotransferase (EC 2.3.1.200). Genes: LIPT1 (FQV13_0004184, A0A8K0BVP4)
  N(6)-[(R)-lipoyl]-L-lysyl-[glycine-cleavage complex H protein] + L-lysyl-[lipoyl-carrier protein] = L-lysyl-[glycine-cleavage complex H protein] + N(6)-[(R)-lipoyl]-L-lysyl-[lipoyl-carrier protein] [RHEA:16413]
  (R)-lipoyl-5'-AMP + L-lysyl-[lipoyl-carrier protein] = N(6)-[(R)-lipoyl]-L-lysyl-[lipoyl-carrier protein] + AMP + 2 H(+) [RHEA:20473]
